Multi-process regulation > circadian clock system > time-of-day-dependent expressed repressor (PRR)
Lactuca sativa, MapMan bin assignment (PLAZA 5.0)

Identifier: 27.1.4
Parent bin: Multi-process regulation > circadian clock system

Genes assigned to this bin (4):
- Lsat_1_v5_gn_2_115441
- Lsat_1_v5_gn_8_4341
- Lsat_1_v5_gn_2_110060
- Lsat_1_v5_gn_8_21260
